Organism: Trifolium pratense
Source: MapMan bin assignment (PLAZA 5.0)

Mannan O-acetyltransferase (2):
TPR.G7658, TPR.G3380

Endo-beta-1,4-mannanase (12):
TPR.G12414 TPR.G1626 TPR.G20260 TPR.G22843 TPR.G2367 TPR.G2375 TPR.G24302 TPR.G28024 TPR.G3012 TPR.G30723 TPR.G3094 TPR.G6472

MapMan bin: Cell wall organisation > hemicellulose > heteromannan > modification and degradation
Identifier: 21.2.3.2
Parent bin: Cell wall organisation > hemicellulose > heteromannan
Child terms with annotated genes: Cell wall organisation > hemicellulose > heteromannan > modification and degradation > mannan O-acetyltransferase (MOAT) (2); Cell wall organisation > hemicellulose > heteromannan > modification and degradation > endo-beta-1,4-mannanase (12)
